Fructose and mannose metabolism - Sphingomonas koreensis
KEGG pathway skr00051
Organism: Sphingomonas koreensis (Prokaryotes > Bacteria > Alphaproteobacteria > Sphingomonas)
The steps and any description are KEGG's general ones. This genome's genes are matched to them by orthology.
Class: Metabolism > Carbohydrate metabolism

## GDP-Man biosynthesis, Fru-6P => GDP-Man (module M01000, complete in this genome)
1) D-Fructose 6-phosphate <=> D-Mannose 6-phosphate. D-Mannose 6-phosphate <=> D-Fructose 6-phosphate (R00772, EC 5.3.1.8). Catalysed by mannose-6-phosphate isomerase: BRX40_09685, BRX40_22370; mannose-1-phosphate guanylyltransferase / mannose-6-phosphate isomerase: BRX40_22260.
2) D-Mannose 6-phosphate <=> D-Mannose 1-phosphate (R01818, EC 5.4.2.8). Catalysed by phosphomannomutase: BRX40_04720.
3) D-Mannose 1-phosphate => GDP-mannose. GTP + D-Mannose 1-phosphate <=> Diphosphate + GDP-mannose (R00885, EC 2.7.7.13). Catalysed by mannose-1-phosphate guanylyltransferase: BRX40_08340; mannose-1-phosphate guanylyltransferase / mannose-6-phosphate isomerase: BRX40_22260.

## Further reactions
D-Fructose => D-Fructose 6-phosphate. ATP + D-Fructose <=> ADP + D-Fructose 6-phosphate (R00760, EC 2.7.1.4). Catalysed by fructokinase: BRX40_16095.
D-Fructose 1,6-bisphosphate => D-Fructose 6-phosphate. D-Fructose 1,6-bisphosphate + H2O <=> D-Fructose 6-phosphate + Orthophosphate (R00762, EC 3.1.3.11). Catalysed by fructose-1,6-bisphosphatase II / sedoheptulose-1,7-bisphosphatase: BRX40_01150.
D-Fructose 1,6-bisphosphate <=> D-Glyceraldehyde 3-phosphate. D-Fructose 1,6-bisphosphate <=> Glycerone phosphate + D-Glyceraldehyde 3-phosphate (R01068, EC 4.1.2.13). Catalysed by fructose-bisphosphate aldolase, class I: BRX40_11200.
D-Glyceraldehyde 3-phosphate <=> Glycerone phosphate (R01015, EC 5.3.1.1). Catalysed by triosephosphate isomerase (TIM): BRX40_14670.
D-Fructose 1-phosphate <=> Glycerone phosphate + D-Glyceraldehyde (R02568, EC 4.1.2.13). Catalysed by fructose-bisphosphate aldolase, class I: BRX40_11200.
D-Mannose => D-Mannose 6-phosphate. Protein N(pi)-phospho-L-histidine + D-Mannose <=> Protein histidine + D-Mannose 6-phosphate (R02630, EC 2.7.1.191). Catalysed by mannose PTS system EIIA component: BRX40_10245.
L-Rhamnofuranose => L-Rhamnono-1,4-lactone. L-Rhamnofuranose + NAD+ <=> L-Rhamnono-1,4-lactone + NADH + H+ (R03942, EC 1.1.1.173). Catalysed by L-rhamnose 1-dehydrogenase: BRX40_01540.
L-Rhamnonate => 2-Dehydro-3-deoxy-L-rhamnonate. L-Rhamnonate <=> 2-Dehydro-3-deoxy-L-rhamnonate + H2O (R03774, EC 4.2.1.90). Catalysed by L-rhamnonate dehydratase: BRX40_01515.
2-Dehydro-3-deoxy-L-rhamnonate => 2,4-Diketo-3-deoxy-L-fuconate. 2-Dehydro-3-deoxy-L-rhamnonate + NAD+ <=> 2,4-Diketo-3-deoxy-L-fuconate + NADH + H+ (R11339, EC 1.1.1.401). Catalysed by 2-dehydro-3-deoxy-L-rhamnonate dehydrogenase (NAD+): BRX40_01505.
2,4-Diketo-3-deoxy-L-fuconate => (S)-Lactate. 2,4-Diketo-3-deoxy-L-fuconate + H2O <=> (S)-Lactate + Pyruvate (R10691, EC 3.7.1.26). Catalysed by 2,4-didehydro-3-deoxy-L-rhamnonate hydrolase: BRX40_01510.
alpha-D-Glucose <=> D-Fructose (R00878, EC 5.3.1.5). Catalysed by xylose isomerase: BRX40_01555.
D-Allose 6-phosphate <=> D-Allulose 6-phosphate (R09030, EC 5.3.1.6). Catalysed by ribose 5-phosphate isomerase B: BRX40_02720.
L-Fucose => L-Fucono-1,5-lactone. L-Fucose + NAD+ <=> L-Fucono-1,5-lactone + NADH + H+ (R08926, EC 1.1.1.122). Catalysed by D-threo-aldose 1-dehydrogenase: BRX40_01295, BRX40_06320.
2-Dehydro-3-deoxy-L-fuconate => 2,4-Diketo-3-deoxy-L-fuconate. 2-Dehydro-3-deoxy-L-fuconate + NAD+ <=> 2,4-Diketo-3-deoxy-L-fuconate + NADH + H+ (R10690, EC 1.1.1.434). Catalysed by 2-dehydro-3-deoxy-L-fuconate 4-dehydrogenase: BRX40_01305.
L-Rhamnose => L-Rhamnono-1,4-lactone. L-Rhamnose + NADP+ <=> L-Rhamnono-1,4-lactone + NADPH + H+ (R10788, EC 1.1.1.377, 1.1.1.378). Catalysed by L-rhamnose 1-dehydrogenase: BRX40_01540.
L-Rhamnose => L-Rhamnono-1,4-lactone. L-Rhamnose + NAD+ <=> L-Rhamnono-1,4-lactone + NADH + H+ (R10995, EC 1.1.1.378). Catalysed by L-rhamnose 1-dehydrogenase: BRX40_01540.

## Other genes on the map
BRX40_01365: hypothetical protein [K29028; EC 5.1.3.29]

## Compounds on the reference map, across all species
D-Fructose 6-phosphate; D-Fructose; GDP-mannose; Glycerone phosphate; D-Glyceraldehyde 3-phosphate; D-Mannose; (S)-Lactate; L-Sorbose; alpha-D-Glucose; D-Mannose 6-phosphate; GDP-L-fucose; D-Fructose 1,6-bisphosphate; Mannitol; (S)-Lactaldehyde; Mannan; L-Rhamnose; D-Glyceraldehyde; D-Mannose 1-phosphate; D-Mannitol 1-phosphate; beta-D-Fructose 2,6-bisphosphate; D-Sorbitol; L-Rhamnulose; GDP-D-mannuronate; L-Fucose; D-Fructose 1-phosphate; Sorbitol 6-phosphate; L-Fuculose 1-phosphate; L-Rhamnulose 1-phosphate; GDP-4-dehydro-6-deoxy-D-mannose; Fructan; D-Allose; L-Fuconate; L-Fuculose; (Alginate)n; L-Rhamnonate; L-Rhamnofuranose; 1,4-beta-D-Mannan; Sorbose 1-phosphate; D-Allose 6-phosphate; GDP-6-deoxy-D-talose; L-Fucose 1-phosphate; L-Rhamnono-1,4-lactone; GDP-6-deoxy-D-mannose; beta-D-Fructose 2-phosphate; 2-Dehydro-3-deoxy-L-fuconate; 2-Dehydro-3-deoxy-L-rhamnonate; (beta-D-Mannuronate)n; Oligouronide with 4-deoxy-alpha-L-erythro-hex-4-enopyranuronosyl group; ADP-mannose; 2-(alpha-D-Mannosyl)-3-phosphoglycerate; 2-O-(alpha-D-Mannosyl)-D-glycerate; L-Fucono-1,5-lactone; D-Allulose 6-phosphate; 2,4-Diketo-3-deoxy-L-fuconate; beta-L-Fucopyranose

## Modules complete in this genome
GDP-Man biosynthesis, Fru-6P => GDP-Man (M01000)

## Related pathways
Glycolysis / Gluconeogenesis; Galactose metabolism; Ascorbate and aldarate metabolism; Amino sugar and nucleotide sugar metabolism; Pyruvate metabolism
